Glycolysis in Rhodanobacter lindaniclasticus

Class: Carbohydrate degradation. Proteins placed by automatic annotation (unreviewed entries).

Sub-pathway: D-glyceraldehyde 3-phosphate and glycerone phosphate from D-glucose
Step 2 of 4: glucose-6-phosphate isomerase (EC 5.3.1.9). Genes: pgi (B1991_16990, A0A4S3KAJ3)
  alpha-D-glucose 6-phosphate = beta-D-fructose 6-phosphate [RHEA:11816]
Step 3 of 4: diphosphate--fructose-6-phosphate 1-phosphotransferase (EC 2.7.1.90). Genes: pfp (B1991_06025, A0A4S3KII0)
  beta-D-fructose 6-phosphate + diphosphate = beta-D-fructose 1,6-bisphosphate + phosphate + H(+) [RHEA:13613]
Step 4 of 4: fructose-bisphosphate aldolase (EC 4.1.2.13). Genes: B1991_04960 (A0A4S3KIT4)
  beta-D-fructose 1,6-bisphosphate = D-glyceraldehyde 3-phosphate + dihydroxyacetone phosphate [RHEA:14729]

Sub-pathway: D-glyceraldehyde 3-phosphate from glycerone phosphate
Step 1 of 1: triose-phosphate isomerase (EC 5.3.1.1). Genes: tpiA (B1991_10075, A0A4S3KF85)
  D-glyceraldehyde 3-phosphate = dihydroxyacetone phosphate [RHEA:18585]

Sub-pathway: pyruvate from D-glyceraldehyde 3-phosphate
Step 2 of 5: phosphoglycerate kinase (EC 2.7.2.3). Genes: pgk (B1991_04930, A0A4S3KJ39)
  (2R)-3-phosphoglycerate + ATP = (2R)-3-phospho-glyceroyl phosphate + ADP [RHEA:14801]
Step 3 of 5: phosphoglycerate mutase (2,3-diphosphoglycerate-dependent) (EC 5.4.2.11); phosphoglycerate mutase (2,3-diphosphoglycerate-independent) (EC 5.4.2.12). Genes: gpmA (B1991_16420, A0A4S3KA24)
  (2R)-2-phosphoglycerate = (2R)-3-phosphoglycerate [RHEA:15901]
Step 4 of 5: phosphopyruvate hydratase (EC 4.2.1.11). Genes: eno (B1991_12270, A0A4S3KDM9)
  (2R)-2-phosphoglycerate = phosphoenolpyruvate + H2O [RHEA:10164]
Step 5 of 5: pyruvate kinase (EC 2.7.1.40). Genes: B1991_04970 (A0A4S3KIU5)
  pyruvate + ATP = phosphoenolpyruvate + ADP + H(+) [RHEA:18157]
